Integrated stress response (ISR) signaling pathway - Modestobacter sp. L9-4
KEGG pathway mom04156
Organism: Modestobacter sp. L9-4 (Prokaryotes > Bacteria > Actinomycetota > Modestobacter)
Projected from a reference pathway through KEGG orthologs, so not all of it need apply to this organism.
Only part of this genome's gene assignments is listed here.
Class: Cellular Processes > Cell growth and death

Genes:
dnaK (KUM42_08660): molecular chaperone DnaK [K04043]
groL (KUM42_07015): chaperonin GroEL [K04077; EC 5.6.1.7]
groL (KUM42_13500): chaperonin GroEL [K04077; EC 5.6.1.7]
